Gut microbiome atlas model msp_1428: Alanine, aspartate and glutamate metabolism
Organism: unclassified Lachnospiraceae (metagenomic species pangenome msp_1428)
10 reactions.
The model file names no subsystems; reactions are grouped by the subsystem or pathway that their identifiers have in BiGG, VMH, KEGG or MetaCyc, so a group may be only a fragment of its pathway.

1. L-Glutamate:NADP+ oxidoreductase (deaminating) (rxn00184), EC 1.4.1.3, 1.4.1.4
   NADPH + NH3 + 2-Oxoglutarate + H+ => H2O + NADP + L-Glutamate  (cytosol)

2. L-Glutamate:ammonia ligase (ADP-forming) (rxn00187), EC 6.3.1.2
   ATP + NH3 + L-Glutamate => ADP + Phosphate + L-Glutamine + H+  (cytosol)

3. L-Glutamate:NADP+ oxidoreductase (transaminating) (rxn00085), EC 1.4.1.13
   NADPH + 2-Oxoglutarate + L-Glutamine + H+ => NADP + 2 L-Glutamate  (cytosol)

4. L-Glutamate 1-carboxy-lyase (rxn00194), EC 4.1.1.15, 4.1.1.19
   L-Glutamate + H+ => CO2 + GABA  (cytosol)

5. 4-Aminobutanoate:2-oxoglutarate aminotransferase (rxn01204), EC 2.6.1.19
   2-Oxoglutarate + GABA <=> L-Glutamate + 4-Oxobutanoate  (cytosol)

6. L-Aspartate:2-oxoglutarate aminotransferase (rxn00260), EC 2.6.1.1
   2-Oxoglutarate + L-Aspartate <=> L-Glutamate + Oxaloacetate  (cytosol)

7. L-Glutamine amidohydrolase (rxn00189), EC 3.5.1.2, 3.5.1.38, 6.3.5.5
   H2O + L-Glutamine => NH3 + L-Glutamate  (cytosol)

8. L-Alanine:glyoxylate aminotransferase (rxn00272), EC 2.6.1.44
   L-Alanine + Glyoxalate <=> Pyruvate + Glycine  (cytosol)

9. L-Aspartate:ammonia ligase (AMP-forming) (rxn00340), EC 6.3.1.1
   ATP + NH3 + L-Aspartate => PPi + AMP + L-Asparagine  (cytosol)

10. N-(L-Argininosuccinate) arginie-lyase (rxn00802), EC 4.3.2.1
   L-Argininosuccinate => L-Arginine + Fumarate  (cytosol)